OB01G39870 targets
Oryza brachyantha, PlantRegMap

Method: promoter motif matches that lie in conserved elements or pass the FunTFBS conservation filter

Targets with a functional binding site (FunTFBS) (18):
OB10G11420, OB02G43580, OB01G45650, OB07G19090, OB03G21730, OB07G32090, OB05G20460, OB12G13720, OB06G32690, OB05G31020, OB12G10860, OB07G10380, OB12G19210, OB01G25290, OB11G10070, OB01G13030, OB07G26000, OB11G12230

Targets with a motif in a conserved element (34):
OB06G20160, OB03G41670, OB01G44820, OB01G36160, OB09G25360, OB11G12530, OB01G31400, OB05G18600, OB03G43500, OB07G18940, OB07G23540, OB12G26710, OB03G20130, OB01G25330, OB07G23920, OB08G28540, OB12G26670, OB09G19280, OB05G28310, OB03G37870, OB05G30920, OB02G32850, OB01G49000, OB02G15630, OB05G25840,
OB01G43790, OB03G22370, OB01G42250, OB11G25920, OB09G19290, OB12G26380, OB08G11900, OB07G10490, OB03G44400
